One subsystem of AGORA2 Bacillus flexus 27Col1 1E, a genome-scale metabolic model of Bacillus flexus 27Col1 1E, version 2.01: 182 reactions and 41 genes (part 2 of 2).

93. anteisoheptadecanoyl-UDP-glucosyltransferase (diglucosyl)
   Monoglucosyl-1,2 dianteisoheptadecanoylglycerol + UDPglucose <-> Diglucosyl-1,2 dianteisoheptadecanoylglycerol + H+ + UDP  (cytosol)
   Genes: g.209156.CDS.4906 or g.209156.CDS.3001 or g.209156.CDS.742

94. anteisoheptadecanoyl-Diacylglycerol kinase, EC 2.7.1.107
   1,2-Dianteisoheptadecanoyl-sn-glycerol + ATP -> ADP + H+ + 1,2-dianteisoheptadecanoyl-sn-glycerol 3-phosphate (14-methyl-hexadecanoyl, anteiso-C17)  (cytosol)
   Genes: g.209156.CDS.2766

95. isotetradecanoyl-glycerol-3-phosphate O-acyltransferase, EC 2.3.1.15
   Glycerol 3-phosphate + H+ + fa1coa,Iso-C14:0 CoA Isotetradecanoyl-CoA -> 1-isotetradecanoyl-sn-glycerol 3-phosphate (12-methyl-tridecanoyl, iso-C14) + CoA  (cytosol)
   Genes: (g.209156.CDS.1962 or g.209156.CDS.1838) and (g.209156.CDS.3537 or g.209156.CDS.3464)

96. isotetradecanoyl-1-acylglycerol-3-phosphate O-acyltransferase, EC 2.3.1.51
   1-isotetradecanoyl-sn-glycerol 3-phosphate (12-methyl-tridecanoyl, iso-C14) + fa1coa,Iso-C14:0 CoA Isotetradecanoyl-CoA -> CoA + H+ + 1,2-diisotetradecanoyl-sn-glycerol 3-phosphate (12-methyl-tridecanoyl, iso-C14)  (cytosol)
   Genes: g.209156.CDS.3488 or g.209156.CDS.1295

97. isotetradecanoyl-phosphatidate cytidylyltransferase, EC 2.7.7.41
   CTP + H+ + 1,2-diisotetradecanoyl-sn-glycerol 3-phosphate (12-methyl-tridecanoyl, iso-C14) -> CDP-1,2-diisotetradecanoylglycerol (12-methyl-tridecanoyl, iso-C14) + Diphosphate  (cytosol)
   Genes: g.209156.CDS.1127

98. isotetradecanoyl-CDPdiacylglycerolsn-glycerol-3-phosphate 3-phosphatidyltransferase, EC 2.7.8.5
   CDP-1,2-diisotetradecanoylglycerol (12-methyl-tridecanoyl, iso-C14) + Glycerol 3-phosphate -> CMP + H+ + Phosphatidylglycerophosphate (12-methyltridecanoyl, iso-C14)  (cytosol)
   Genes: g.209156.CDS.1363

99. isotetradecanoyl-CDPdiacylglycerol-serine O-phosphatidyltransferase, EC 2.7.8.8
   CDP-1,2-diisotetradecanoylglycerol (12-methyl-tridecanoyl, iso-C14) + L-serine -> CMP + H+ + Phosphatidylserine (12-methyl-tridecanoyl, iso-C14)  (cytosol)
   Genes: g.209156.CDS.3157 or g.209156.CDS.2585

100. isotetradecanoyl-phosphatidylserine decarboxylase, EC 4.1.1.65
   H+ + Phosphatidylserine (12-methyl-tridecanoyl, iso-C14) -> CO2 + Phosphatidylethanolamine (12-methyl-tridecanoyl, iso-C14)  (cytosol)
   Genes: g.209156.CDS.2965

101. isopentadecanoyl-glycerol-3-phosphate O-acyltransferase, EC 2.3.1.15
   Glycerol 3-phosphate + H+ + fa3coa,Iso-C15:0 CoA Isopentadecanoyl-CoA -> 1-isopentadecanoyl-sn-glycerol 3-phosphate (13-methyl-tetradecanoyl, iso-C15) + CoA  (cytosol)
   Genes: (g.209156.CDS.1838 or g.209156.CDS.1962) and (g.209156.CDS.3537 or g.209156.CDS.3464)

102. isopentadecanoyl-1-acylglycerol-3-phosphate O-acyltransferase, EC 2.3.1.51
   1-isopentadecanoyl-sn-glycerol 3-phosphate (13-methyl-tetradecanoyl, iso-C15) + fa3coa,Iso-C15:0 CoA Isopentadecanoyl-CoA -> CoA + H+ + 1,2-diisopentadecanoyl-sn-glycerol 3-phosphate (13-methyl-tetradecanoyl, iso-C15)  (cytosol)
   Genes: g.209156.CDS.3488 or g.209156.CDS.1295

103. isopentadecanoyl-phosphatidate cytidylyltransferase, EC 2.7.7.41
   CTP + H+ + 1,2-diisopentadecanoyl-sn-glycerol 3-phosphate (13-methyl-tetradecanoyl, iso-C15) -> CDP-1,2-diisopentadecanoylglycerol (13-methyl-tetradecanoyl, iso-C15) + Diphosphate  (cytosol)
   Genes: g.209156.CDS.1127

104. isopentadecanoyl-CDPdiacylglycerolsn-glycerol-3-phosphate 3-phosphatidyltransferase, EC 2.7.8.5
   CDP-1,2-diisopentadecanoylglycerol (13-methyl-tetradecanoyl, iso-C15) + Glycerol 3-phosphate -> CMP + H+ + Phosphatidylglycerophosphate (13-methyltetradecanoyl, iso-C15)  (cytosol)
   Genes: g.209156.CDS.1363

105. isopentadecanoyl-CDPdiacylglycerol-serine O-phosphatidyltransferase, EC 2.7.8.8
   CDP-1,2-diisopentadecanoylglycerol (13-methyl-tetradecanoyl, iso-C15) + L-serine -> CMP + H+ + Phosphatidylserine (13-methyl-tetradecanoyl, iso-C15)  (cytosol)
   Genes: g.209156.CDS.2585 or g.209156.CDS.3157

106. isopentadecanoyl-phosphatidylserine decarboxylase, EC 4.1.1.65
   H+ + Phosphatidylserine (13-methyl-tetradecanoyl, iso-C15) -> CO2 + Phosphatidylethanolamine (13-methyl-tetradecanoyl, iso-C15)  (cytosol)
   Genes: g.209156.CDS.2965

107. isohexadecanoyl-glycerol-3-phosphate O-acyltransferase, EC 2.3.1.15
   Glycerol 3-phosphate + H+ + fa6coa,Iso-C16:0 CoA Isohexadecanoyl-CoA -> 1-isohexadecanoyl-sn-glycerol 3-phosphate (14-methyl-pentadecanoyl, iso-C16) + CoA  (cytosol)
   Genes: (g.209156.CDS.3464 or g.209156.CDS.3537) and (g.209156.CDS.1962 or g.209156.CDS.1838)

108. isohexadecanoyl-1-acylglycerol-3-phosphate O-acyltransferase, EC 2.3.1.51
   1-isohexadecanoyl-sn-glycerol 3-phosphate (14-methyl-pentadecanoyl, iso-C16) + fa6coa,Iso-C16:0 CoA Isohexadecanoyl-CoA -> CoA + H+ + 1,2-diisohexadecanoyl-sn-glycerol 3-phosphate (14-methyl-pentadecanoyl, iso-C16)  (cytosol)
   Genes: g.209156.CDS.1295 or g.209156.CDS.3488

109. isohexadecanoyl-phosphatidate cytidylyltransferase, EC 2.7.7.41
   CTP + H+ + 1,2-diisohexadecanoyl-sn-glycerol 3-phosphate (14-methyl-pentadecanoyl, iso-C16) -> CDP-1,2-diisohexadecanoylglycerol (14-methyl-pentadecanoyl, iso-C16) + Diphosphate  (cytosol)
   Genes: g.209156.CDS.1127

110. isohexadecanoyl-CDPdiacylglycerolsn-glycerol-3-phosphate 3-phosphatidyltransferase, EC 2.7.8.5
   CDP-1,2-diisohexadecanoylglycerol (14-methyl-pentadecanoyl, iso-C16) + Glycerol 3-phosphate -> CMP + H+ + Phosphatidylglycerophosphate (14-methylpentadecanoyl, iso-C16)  (cytosol)
   Genes: g.209156.CDS.1363

111. isohexadecanoyl-CDPdiacylglycerol-serine O-phosphatidyltransferase, EC 2.7.8.8
   CDP-1,2-diisohexadecanoylglycerol (14-methyl-pentadecanoyl, iso-C16) + L-serine -> CMP + H+ + Phosphatidylserine (14-methyl-pentadecanoyl, iso-C16)  (cytosol)
   Genes: g.209156.CDS.2585 or g.209156.CDS.3157

112. isohexadecanoyl-phosphatidylserine decarboxylase, EC 4.1.1.65
   H+ + Phosphatidylserine (14-methyl-pentadecanoyl, iso-C16) -> CO2 + Phosphatidylethanolamine (14-methyl-pentadecanoyl, iso-C16)  (cytosol)
   Genes: g.209156.CDS.2965

113. isoheptadecanoyl-glycerol-3-phosphate O-acyltransferase, EC 2.3.1.15
   Glycerol 3-phosphate + fa11coa, Iso-C17:0 CoA Isoheptadecanoyl-CoA -> 1-isoheptadecanoyl-sn-glycerol 3-phosphate (15-methyl-hexadecanoyl, iso-C17) + CoA  (cytosol)
   Genes: (g.209156.CDS.3464 or g.209156.CDS.3537) and (g.209156.CDS.1838 or g.209156.CDS.1962)

114. isoheptadecanoyl-1-acylglycerol-3-phosphate O-acyltransferase, EC 2.3.1.51
   1-isoheptadecanoyl-sn-glycerol 3-phosphate (15-methyl-hexadecanoyl, iso-C17) + fa11coa, Iso-C17:0 CoA Isoheptadecanoyl-CoA -> CoA + 1,2-diisoheptadecanoyl-sn-glycerol 3-phosphate (15-methyl-hexadecanoyl, iso-C17)  (cytosol)
   Genes: g.209156.CDS.3488 or g.209156.CDS.1295

115. isoheptadecanoyl-phosphatidate cytidylyltransferase, EC 2.7.7.41
   CTP + H+ + 1,2-diisoheptadecanoyl-sn-glycerol 3-phosphate (15-methyl-hexadecanoyl, iso-C17) -> CDP-1,2-diisoheptadecanoylglycerol (15-methyl-hexadecanoyl, iso-C17) + Diphosphate  (cytosol)
   Genes: g.209156.CDS.1127

116. isoheptadecanoyl-CDPdiacylglycerolsn-glycerol-3-phosphate 3-phosphatidyltransferase, EC 2.7.8.5
   CDP-1,2-diisoheptadecanoylglycerol (15-methyl-hexadecanoyl, iso-C17) + Glycerol 3-phosphate -> CMP + H+ + Phosphatidylglycerophosphate (15-methyl-hexadecanoyl, iso-C17)  (cytosol)
   Genes: g.209156.CDS.1363

117. isoheptadecanoyl-Phosphatidylglycerophosphate phosphohydrolase, EC 3.1.3.27
   H2O + Phosphatidylglycerophosphate (15-methyl-hexadecanoyl, iso-C17) -> Phosphatidylglycerol (15-methyl-hexadecanoyl, iso-C17) + phosphate  (cytosol)

118. isoheptadecanoyl-CDPdiacylglycerol-serine O-phosphatidyltransferase, EC 2.7.8.8
   CDP-1,2-diisoheptadecanoylglycerol (15-methyl-hexadecanoyl, iso-C17) + L-serine -> CMP + H+ + Phosphatidylserine (15-methyl-hexadecanoyl, iso-C17)  (cytosol)
   Genes: g.209156.CDS.2585 or g.209156.CDS.3157

119. isoheptadecanoyl-phosphatidylserine decarboxylase, EC 4.1.1.65
   H+ + Phosphatidylserine (15-methyl-hexadecanoyl, iso-C17) -> CO2 + Phosphatidylethanolamine (15-methyl-hexadecanoyl, iso-C17)  (cytosol)
   Genes: g.209156.CDS.2965

120. isoheptadecanoyl-phosphatidic acid phosphatase, EC 3.1.3.4
   H2O + 1,2-diisoheptadecanoyl-sn-glycerol 3-phosphate (15-methyl-hexadecanoyl, iso-C17) -> 1,2-Diisoheptadecanoyl-sn-glycerol + phosphate  (cytosol)

121. isoheptadecanoyl-Diacylglycerol kinase, EC 2.7.1.107
   1,2-Diisoheptadecanoyl-sn-glycerol + ATP -> ADP + H+ + 1,2-diisoheptadecanoyl-sn-glycerol 3-phosphate (15-methyl-hexadecanoyl, iso-C17)  (cytosol)
   Genes: g.209156.CDS.2766

122. glycerol-3-phosphate cytidylyltransferase, EC 2.7.7.39
   CTP + Glycerol 3-phosphate + H+ -> CDPglycerol + Diphosphate  (cytosol)

123. glycerol-3-phosphate dehydrogenase (NADP), EC 1.1.1.94
   Glycerol 3-phosphate + NADP+ -> Dihydroxyacetone phosphate + H+ + NADPH  (cytosol)
   Genes: g.209156.CDS.1111 or g.209156.CDS.1111

124. glycerol-3-phosphate dehydrogenase (ubiquinone-8), EC 1.1.99.5
   Glycerol 3-phosphate + Ubiquinone-8 -> Dihydroxyacetone phosphate + Ubiquinol-8  (cytosol)
   Genes: g.209156.CDS.5652

125. glycerol-3-phosphate dehydrogenase (menaquinone-8), EC 1.1.99.5
   Glycerol 3-phosphate + Menaquinone 8 -> Dihydroxyacetone phosphate + Menaquinol 8  (cytosol)
   Genes: g.209156.CDS.5652

126. glycerol-3-phosphate dehydrogenase (demethylmenaquinone-8), EC 1.1.99.5
   2-Demethylmenaquinone 8 + Glycerol 3-phosphate -> 2-Demethylmenaquinol 8 + Dihydroxyacetone phosphate  (cytosol)
   Genes: g.209156.CDS.5652

127. glycerol 3 phosphate dehydrogenase FAD irreversible
   FAD + Glycerol 3-phosphate -> Dihydroxyacetone phosphate + FADH2  (cytosol)
   Genes: g.209156.CDS.5652

128. Phosphatidylserine syntase (n-C18:0), EC 2.7.8.8
   CDP-1,2-dioctadecanoylglycerol + L-serine -> CMP + H+ + phosphatidylserine (dioctadecanoyl, n-C18:0)  (cytosol)
   Genes: g.209156.CDS.2585 or g.209156.CDS.3157

129. Phosphatidylserine decarboxylase (n-C18:0), EC 4.1.1.65
   H+ + phosphatidylserine (dioctadecanoyl, n-C18:0) -> CO2 + phosphatidylethanolamine (dioctadecanoyl, n-C18:0)  (cytosol)
   Genes: g.209156.CDS.2965

130. anteisopentadecanoyl-UDP-glucosyltransferase (monoglucosyl)
   1,2-Dianteisopentadecanoyl-sn-glycerol + UDPglucose <-> H+ + Monoglucosyl-1,2 dianteisopentadecanoylglycerol + UDP  (cytosol)
   Genes: g.209156.CDS.4906 or g.209156.CDS.3001 or g.209156.CDS.742

131. anteisopentadecanoyl-UDP-glucosyltransferase (diglucosyl)
   Monoglucosyl-1,2 dianteisopentadecanoylglycerol + UDPglucose <-> Diglucosyl-1,2 dianteisopentadecanoylglycerol + H+ + UDP  (cytosol)
   Genes: g.209156.CDS.742 or g.209156.CDS.3001 or g.209156.CDS.4906

132. apolipoprotein N acyl transferase, EC 2.3.1.-
   Acetyl-CoA + H2O + 2,3,4,5-Tetrahydrodipicolinate <-> N Acetyl L 2 amino 6 oxopimelate + CoA  (cytosol)
   Genes: g.209156.CDS.558

133. diacylglycerol kinase (n-C12:0), EC 2.7.1.107
   1,2-Diacyl-sn-glycerol (didodecanoyl, n-C12:0) + ATP -> ADP + H+ + 1,2-didodecanoyl-sn-glycerol 3-phosphate  (cytosol)
   Genes: g.209156.CDS.2766

134. diacylglycerol kinase (n-C14:0), EC 2.7.1.107
   1,2-Diacyl-sn-glycerol (ditetradecanoyl, n-C14:0) + ATP -> ADP + H+ + 1,2-ditetradecanoyl-sn-glycerol 3-phosphate  (cytosol)
   Genes: g.209156.CDS.2766

135. diacylglycerol kinase (n-C14:1), EC 2.7.1.107
   1,2-Diacyl-sn-glycerol (ditetradec-7-enoyl, n-C14:1) + ATP -> ADP + H+ + 1,2-ditetradec-7-enoyl-sn-glycerol 3-phosphate  (cytosol)
   Genes: g.209156.CDS.2766

136. diacylglycerol kinase (n-C16:0), EC 2.7.1.107
   1,2-Diacyl-sn-glycerol (dihexadecanoyl, n-C16:0) + ATP -> ADP + H+ + 1,2-dihexadecanoyl-sn-glycerol 3-phosphate  (cytosol)
   Genes: g.209156.CDS.2766

137. diacylglycerol kinase (n-C16:1), EC 2.7.1.107
   1,2-Diacyl-sn-glycerol (dihexadec-9-enoyl, n-C16:1) + ATP -> ADP + H+ + 1,2-dihexadec-9-enoyl-sn-glycerol 3-phosphate  (cytosol)
   Genes: g.209156.CDS.2766

138. diacylglycerol kinase (n-C18:0), EC 2.7.1.107
   1,2-Diacyl-sn-glycerol (dioctadecanoyl, n-C18:0) + ATP -> ADP + H+ + 1,2-dioctadecanoyl-sn-glycerol 3-phosphate  (cytosol)
   Genes: g.209156.CDS.2766

139. diacylglycerol kinase (n-C18:1), EC 2.7.1.107
   1,2-Diacyl-sn-glycerol (dioctadec-11-enoyl, n-C18:1) + ATP -> ADP + H+ + 1,2-dioctadec-11-enoyl-sn-glycerol 3-phosphate  (cytosol)
   Genes: g.209156.CDS.2766

140. Glycerophosphodiester Phosphodiesterase (Glycerophosphocholine), EC 3.1.4.2, 3.1.4.46
   sn-Glycero-3-phosphocholine + H2O -> Choline + Glycerol 3-phosphate + H+  (cytosol)
   Genes: (g.209156.CDS.3965 or g.209156.CDS.2804 or g.209156.CDS.5165 or g.209156.CDS.3708) or g.209156.CDS.1660

141. anteisopentadecanoyl-Diacylglycerol kinase, EC 2.7.1.107
   1,2-Dianteisopentadecanoyl-sn-glycerol + ATP -> ADP + H+ + 1,2-dianteisopentadecanoyl-sn-glycerol 3-phosphate (12-methyl-tetradecanoyl, anteiso-C15)  (cytosol)
   Genes: g.209156.CDS.2766

142. isohexadecanoyl-Diacylglycerol kinase, EC 2.7.1.107
   1,2-Diisohexadecanoyl-sn-glycerol + ATP -> ADP + H+ + 1,2-diisohexadecanoyl-sn-glycerol 3-phosphate (14-methyl-pentadecanoyl, iso-C16)  (cytosol)
   Genes: g.209156.CDS.2766

143. isopentadecanoyl-Diacylglycerol kinase, EC 2.7.1.107
   1,2-Diisopentadecanoyl-sn-glycerol + ATP -> ADP + H+ + 1,2-diisopentadecanoyl-sn-glycerol 3-phosphate (13-methyl-tetradecanoyl, iso-C15)  (cytosol)
   Genes: g.209156.CDS.2766

144. isotetradecanoyl-Diacylglycerol kinase, EC 2.7.1.107
   1,2-Diisotetradecanoyl-sn-glycerol + ATP -> ADP + H+ + 1,2-diisotetradecanoyl-sn-glycerol 3-phosphate (12-methyl-tridecanoyl, iso-C14)  (cytosol)
   Genes: g.209156.CDS.2766

145. Lysophospholipase L1 (2-acylglycerophosphoethanolamine, n-C12:0), EC 3.1.1.5
   1-Acyl-sn-glycero-3-phosphoethanolamine (n-C12:0) + H2O -> laurate + sn-Glycero-3-phosphoethanolamine + H+  (cytosol)
   Genes: g.209156.CDS.2364 or g.209156.CDS.3524

146. Glycerophosphodiester phosphodiesterase (Glycerophosphoethanolamine), EC 3.1.4.46
   sn-Glycero-3-phosphoethanolamine + H2O -> Ethanolamine + Glycerol 3-phosphate + H+  (cytosol)
   Genes: (g.209156.CDS.5165 or g.209156.CDS.3708 or g.209156.CDS.3965 or g.209156.CDS.2804) or g.209156.CDS.1660

147. Lysophospholipase L1 (2-acylglycerophosphoethanolamine, n-C14:0), EC 3.1.1.5
   1-Acyl-sn-glycero-3-phosphoethanolamine (n-C14:0) + H2O -> sn-Glycero-3-phosphoethanolamine + H+ + tetradecanoate (n-C14:0)  (cytosol)
   Genes: g.209156.CDS.3524 or g.209156.CDS.2364

148. Lysophospholipase L1 (2-acylglycerophosphoethanolamine, n-C14:1), EC 3.1.1.5
   1-Acyl-sn-glycero-3-phosphoethanolamine (n-C14:1) + H2O -> sn-Glycero-3-phosphoethanolamine + H+ + tetradecenoate (n-C14:1)  (cytosol)
   Genes: g.209156.CDS.3524 or g.209156.CDS.2364

149. Lysophospholipase L1 (2-acylglycerophosphoethanolamine, n-C16:0), EC 3.1.1.5
   1-Acyl-sn-glycero-3-phosphoethanolamine (n-C16:0) + H2O -> sn-Glycero-3-phosphoethanolamine + H+ + Hexadecanoate (n-C16:0)  (cytosol)
   Genes: g.209156.CDS.2364 or g.209156.CDS.3524

150. Lysophospholipase L1 (2-acylglycerophosphoethanolamine, n-C16:1), EC 3.1.1.5
   1-Acyl-sn-glycero-3-phosphoethanolamine (n-C16:1) + H2O -> sn-Glycero-3-phosphoethanolamine + H+ + Hexadecenoate (n-C16:1)  (cytosol)
   Genes: g.209156.CDS.3524 or g.209156.CDS.2364

151. Lysophospholipase L1 (2-acylglycerophosphoethanolamine, n-C18:0), EC 3.1.1.5
   1-Acyl-sn-glycero-3-phosphoethanolamine (n-C18:0) + H2O -> sn-Glycero-3-phosphoethanolamine + H+ + octadecanoate (n-C18:0)  (cytosol)
   Genes: g.209156.CDS.3524 or g.209156.CDS.2364

152. Lysophospholipase L1 (2-acylglycerophosphoethanolamine, n-C18:1), EC 3.1.1.5
   1-Acyl-sn-glycero-3-phosphoethanolamine (n-C18:1) + H2O -> sn-Glycero-3-phosphoethanolamine + H+ + octadecenoate (n-C18:1)  (cytosol)
   Genes: g.209156.CDS.3524 or g.209156.CDS.2364

153. Lysophospholipase L1 (2-acylglycerophosphoglycerol, n-C12:0), EC 3.1.1.5
   1-Acyl-sn-glycero-3-phosphoglycerol (n-C12:0) + H2O -> laurate + Glycerophosphoglycerol + H+  (cytosol)
   Genes: g.209156.CDS.3524 or g.209156.CDS.2364

154. Glycerophosphodiester phosphodiesterase (Glycerophosphoglycerol), EC 3.1.4.46
   Glycerophosphoglycerol + H2O -> Glycerol 3-phosphate + Glycerol + H+  (cytosol)
   Genes: (g.209156.CDS.2804 or g.209156.CDS.3965 or g.209156.CDS.3708 or g.209156.CDS.5165) or g.209156.CDS.1660

155. Lysophospholipase L1 (2-acylglycerophosphoglycerol, n-C14:0), EC 3.1.1.5
   1-Acyl-sn-glycero-3-phosphoglycerol (n-C14:0) + H2O -> Glycerophosphoglycerol + H+ + tetradecanoate (n-C14:0)  (cytosol)
   Genes: g.209156.CDS.2364 or g.209156.CDS.3524

156. Lysophospholipase L1 (2-acylglycerophosphoglycerol, n-C14:1), EC 3.1.1.5
   1-Acyl-sn-glycero-3-phosphoglycerol (n-C14:1) + H2O -> Glycerophosphoglycerol + H+ + tetradecenoate (n-C14:1)  (cytosol)
   Genes: g.209156.CDS.3524 or g.209156.CDS.2364

157. Lysophospholipase L1 (2-acylglycerophosphoglycerol, n-C16:0), EC 3.1.1.5
   1-Acyl-sn-glycero-3-phosphoglycerol (n-C16:0) + H2O -> Glycerophosphoglycerol + H+ + Hexadecanoate (n-C16:0)  (cytosol)
   Genes: g.209156.CDS.3524 or g.209156.CDS.2364

158. Lysophospholipase L1 (2-acylglycerophosphoglycerol, n-C16:1), EC 3.1.1.5
   1-Acyl-sn-glycero-3-phosphoglycerol (n-C16:1) + H2O -> Glycerophosphoglycerol + H+ + Hexadecenoate (n-C16:1)  (cytosol)
   Genes: g.209156.CDS.3524 or g.209156.CDS.2364

159. Lysophospholipase L1 (2-acylglycerophosphoglycerol, n-C18:0), EC 3.1.1.5
   1-Acyl-sn-glycero-3-phosphoglycerol (n-C18:0) + H2O -> Glycerophosphoglycerol + H+ + octadecanoate (n-C18:0)  (cytosol)
   Genes: g.209156.CDS.3524 or g.209156.CDS.2364

160. Lysophospholipase L1 (2-acylglycerophosphoglycerol, n-C18:1), EC 3.1.1.5
   1-Acyl-sn-glycero-3-phosphoglycerol (n-C18:1) + H2O -> Glycerophosphoglycerol + H+ + octadecenoate (n-C18:1)  (cytosol)
   Genes: g.209156.CDS.3524 or g.209156.CDS.2364

161. Lysophospholipase L2 (2-acylglycerophosphotidate, n-C12:0), EC 3.1.1.5
   2-dodecanoyl-sn-glycerol 3-phosphate + H2O -> laurate + Glycerol 3-phosphate + 2 H+  (cytosol)
   Genes: g.209156.CDS.3524 or g.209156.CDS.2364

162. Lysophospholipase L2 (2-acylglycerophosphotidate, n-C14:0), EC 3.1.1.5
   2-tetradecanoyl-sn-glycerol 3-phosphate + H2O -> Glycerol 3-phosphate + 2 H+ + tetradecanoate (n-C14:0)  (cytosol)
   Genes: g.209156.CDS.3524 or g.209156.CDS.2364

163. Lysophospholipase L2 (2-acylglycerophosphotidate, n-C14:1), EC 3.1.1.5
   2-tetradec-7-enoyl-sn-glycerol 3-phosphate + H2O -> Glycerol 3-phosphate + 2 H+ + tetradecenoate (n-C14:1)  (cytosol)
   Genes: g.209156.CDS.2364 or g.209156.CDS.3524

164. Lysophospholipase L2 (2-acylglycerophosphotidate, n-C16:0), EC 3.1.1.5
   2-hexadecanoyl-sn-glycerol 3-phosphate + H2O -> Glycerol 3-phosphate + 2 H+ + Hexadecanoate (n-C16:0)  (cytosol)
   Genes: g.209156.CDS.3524 or g.209156.CDS.2364

165. Lysophospholipase L2 (2-acylglycerophosphotidate, n-C16:1), EC 3.1.1.5
   2-hexadec-9-enoyl-sn-glycerol 3-phosphate + H2O -> Glycerol 3-phosphate + 2 H+ + Hexadecenoate (n-C16:1)  (cytosol)
   Genes: g.209156.CDS.2364 or g.209156.CDS.3524

166. Lysophospholipase L2 (2-acylglycerophosphotidate, n-C18:0), EC 3.1.1.5
   2-octadecanoyl-sn-glycerol 3-phosphate + H2O -> Glycerol 3-phosphate + 2 H+ + octadecanoate (n-C18:0)  (cytosol)
   Genes: g.209156.CDS.3524 or g.209156.CDS.2364

167. Lysophospholipase L2 (2-acylglycerophosphotidate, n-C18:1), EC 3.1.1.5
   2-octadec-11-enoyl-sn-glycerol 3-phosphate + H2O -> Glycerol 3-phosphate + 2 H+ + octadecenoate (n-C18:1)  (cytosol)
   Genes: g.209156.CDS.3524 or g.209156.CDS.2364

168. Lysophospholipase L2 (2-acylglycerophosphoethanolamine, n-C12:0), EC 3.1.1.5
   2-Acyl-sn-glycero-3-phosphoethanolamine (n-C12:0) + H2O -> laurate + sn-Glycero-3-phosphoethanolamine + H+  (cytosol)
   Genes: g.209156.CDS.3524 or g.209156.CDS.2364

169. Lysophospholipase L2 (2-acylglycerophosphoethanolamine, n-C14:0), EC 3.1.1.5
   2-Acyl-sn-glycero-3-phosphoethanolamine (n-C14:0) + H2O -> sn-Glycero-3-phosphoethanolamine + H+ + tetradecanoate (n-C14:0)  (cytosol)
   Genes: g.209156.CDS.3524 or g.209156.CDS.2364

170. Lysophospholipase L2 (2-acylglycerophosphoethanolamine, n-C14:1), EC 3.1.1.5
   2-Acyl-sn-glycero-3-phosphoethanolamine (n-C14:1) + H2O -> sn-Glycero-3-phosphoethanolamine + H+ + tetradecenoate (n-C14:1)  (cytosol)
   Genes: g.209156.CDS.2364 or g.209156.CDS.3524

171. Lysophospholipase L2 (2-acylglycerophosphoethanolamine, n-C16:0), EC 3.1.1.5
   2-Acyl-sn-glycero-3-phosphoethanolamine (n-C16:0) + H2O -> sn-Glycero-3-phosphoethanolamine + H+ + Hexadecanoate (n-C16:0)  (cytosol)
   Genes: g.209156.CDS.3524 or g.209156.CDS.2364

172. Lysophospholipase L2 (2-acylglycerophosphoethanolamine, n-C16:1), EC 3.1.1.5
   2-Acyl-sn-glycero-3-phosphoethanolamine (n-C16:1) + H2O -> sn-Glycero-3-phosphoethanolamine + H+ + Hexadecenoate (n-C16:1)  (cytosol)
   Genes: g.209156.CDS.3524 or g.209156.CDS.2364

173. Lysophospholipase L2 (2-acylglycerophosphoethanolamine, n-C18:0), EC 3.1.1.5
   2-Acyl-sn-glycero-3-phosphoethanolamine (n-C18:0) + H2O -> sn-Glycero-3-phosphoethanolamine + H+ + octadecanoate (n-C18:0)  (cytosol)
   Genes: g.209156.CDS.3524 or g.209156.CDS.2364

174. Lysophospholipase L2 (2-acylglycerophosphoethanolamine, n-C18:1), EC 3.1.1.5
   2-Acyl-sn-glycero-3-phosphoethanolamine (n-C18:1) + H2O -> sn-Glycero-3-phosphoethanolamine + H+ + octadecenoate (n-C18:1)  (cytosol)
   Genes: g.209156.CDS.3524 or g.209156.CDS.2364

175. Lysophospholipase L2 (2-acylglycerophosphoglycerol, n-C12:0), EC 3.1.1.5
   2-Acyl-sn-glycero-3-phosphoglycerol (n-C12:0) + H2O -> laurate + Glycerophosphoglycerol + H+  (cytosol)
   Genes: g.209156.CDS.3524 or g.209156.CDS.2364

176. Lysophospholipase L2 (2-acylglycerophosphoglycerol, n-C14:0), EC 3.1.1.5
   2-Acyl-sn-glycero-3-phosphoglycerol (n-C14:0) + H2O -> Glycerophosphoglycerol + H+ + tetradecanoate (n-C14:0)  (cytosol)
   Genes: g.209156.CDS.2364 or g.209156.CDS.3524

177. Lysophospholipase L2 (2-acylglycerophosphoglycerol, n-C14:1), EC 3.1.1.5
   2-Acyl-sn-glycero-3-phosphoglycerol (n-C14:1) + H2O -> Glycerophosphoglycerol + H+ + tetradecenoate (n-C14:1)  (cytosol)
   Genes: g.209156.CDS.2364 or g.209156.CDS.3524

178. Lysophospholipase L2 (2-acylglycerophosphoglycerol, n-C16:0), EC 3.1.1.5
   2-Acyl-sn-glycero-3-phosphoglycerol (n-C16:0) + H2O -> Glycerophosphoglycerol + H+ + Hexadecanoate (n-C16:0)  (cytosol)
   Genes: g.209156.CDS.2364 or g.209156.CDS.3524

179. Lysophospholipase L2 (2-acylglycerophosphoglycerol, n-C16:1), EC 3.1.1.5
   2-Acyl-sn-glycero-3-phosphoglycerol (n-C16:1) + H2O -> Glycerophosphoglycerol + H+ + Hexadecenoate (n-C16:1)  (cytosol)
   Genes: g.209156.CDS.3524 or g.209156.CDS.2364

180. Lysophospholipase L2 (2-acylglycerophosphoglycerol, n-C18:0), EC 3.1.1.5
   2-Acyl-sn-glycero-3-phosphoglycerol (n-C18:0) + H2O -> Glycerophosphoglycerol + H+ + octadecanoate (n-C18:0)  (cytosol)
   Genes: g.209156.CDS.3524 or g.209156.CDS.2364

181. Lysophospholipase L2 (2-acylglycerophosphoglycerol, n-C18:1), EC 3.1.1.5
   2-Acyl-sn-glycero-3-phosphoglycerol (n-C18:1) + H2O -> Glycerophosphoglycerol + H+ + octadecenoate (n-C18:1)  (cytosol)
   Genes: g.209156.CDS.3524 or g.209156.CDS.2364

182. Phosphoethanolamine Cytidyltransferase, EC 2.7.7.14
   CTP + O-phosphonatoethanaminium(1-) + H+ -> CDP-ethanolamine(1-) + Diphosphate  (cytosol)
   Genes: g.209156.CDS.4286 or g.209156.CDS.2054

Subsystem: Glycerophospholipid metabolism